Organism: Piedraia hortae CBS 480.64. Proteins placed by automatic annotation (unreviewed entries).

Sub-pathway: phenylpyruvate from prephenate
Step 1 of 1: prephenate dehydratase (EC 4.2.1.51). Genes: K470DRAFT_26477 (A0A6A7C3M3)
  prephenate + H(+) = 3-phenylpyruvate + CO2 + H2O [RHEA:21648]

Pathway: L-phenylalanine biosynthesis (amino-acid biosynthesis) in Piedraia hortae CBS 480.64.
